Lnpep
Organism: Rattus norvegicus (translated from human by orthology)
Evidence: text mining, prediction, high-throughput screens or automatic expansion of pathway diagrams; not curated as such by hand
Identifier: A0A0G2JYN3

Text-mined or predicted regulation:
- Cebpb (CCAAT/enhancer-binding protein beta) induces transcription of Lnpep [ExTRI; PMID 11517297, 11798181]
- Transcription factors without a cited paper, each regulates transcription of Lnpep: A0A8I5ZMQ8, E2f4, Egr1, Esr1, Ets1, Foxp1, Gata3, Hnf4a, Runx1, Tal1, Tfap2c [PAZAR, DoRothEA confidence D]; Ebf1 [ENCODE-proximal]; F7EYG9, Stat5b, Zfx [ReMap, DoRothEA confidence D]; Foxa1 [ENCODE-proximal, PAZAR, DoRothEA confidence D]